Pathway: Flagellar assembly - Ralstonia nicotianae
KEGG pathway rnc02040
Organism: Ralstonia nicotianae (Prokaryotes > Bacteria > Betaproteobacteria > Ralstonia)
Projected from a reference pathway through KEGG orthologs, so not all of it need apply to this organism.
Class: Cellular Processes > Cell motility

Genes
* fliE (GO999_23915): flagellar hook-basal body complex protein FliE [K02408]
* fliF (GO999_23920): flagellar basal body M-ring protein FliF [K02409]
* fliG (GO999_23925): flagellar motor switch protein FliG [K02410]
* fliH (GO999_23930): flagellar assembly protein FliH [K02411]
* fliI (GO999_23935): flagellar protein export ATPase FliI [K02412; EC 7.4.2.8]
* fliJ (GO999_23940): flagellar export protein FliJ [K02413]
* GO999_23945: flagellar hook-length control protein FliK [K02414]
* fliL (GO999_23865): flagellar basal body-associated protein FliL [K02415]
* fliM (GO999_23860): flagellar motor switch protein FliM [K02416]
* fliN (GO999_23855): flagellar motor switch protein FliN [K02417]
* fliO (GO999_23850): flagellar biosynthetic protein FliO [K02418]
* fliP (GO999_23845): flagellar type III secretion system pore protein FliP [K02419]
* fliQ (GO999_23840): flagellar biosynthesis protein FliQ [K02420]
* fliR (GO999_23835): flagellar biosynthetic protein FliR [K02421]
* flhA (GO999_20870): flagellar biosynthesis protein FlhA [K02400]
* flhB (GO999_20875): flagellar type III secretion system protein FlhB [K02401]
* flgA (GO999_23670): flagellar basal body P-ring formation protein FlgA [K02386]
* flgB (GO999_23675): flagellar basal body rod protein FlgB [K02387]
* flgC (GO999_23680): flagellar basal body rod protein FlgC [K02388]
* GO999_23685: flagellar hook assembly protein FlgD [K02389]
* GO999_23690: flagellar hook-basal body complex protein [K02390]
* flgF (GO999_23695): flagellar basal-body rod protein FlgF [K02391]
* flgG (GO999_23700): flagellar basal-body rod protein FlgG [K02392]
* GO999_23705: flagellar basal body L-ring protein [K02393]
* flgI (GO999_23710): flagellar basal body P-ring protein FlgI [K02394]
* flgJ (GO999_23715): flagellar assembly peptidoglycan hydrolase FlgJ [K02395]
* flgK (GO999_23720): flagellar hook-associated protein FlgK [K02396]
* flgL (GO999_23725): flagellar hook-associated protein 3 [K02397]
* GO999_23880: flagellin [K02406]
* fliD (GO999_23885): flagellar filament capping protein FliD [K02407]
* fliS (GO999_23890): flagellar export chaperone FliS [K02422]
* GO999_23895: flagellar protein FliT [K02423]
* GO999_02440: flagellar protein FliT [K02423]
* motA (GO999_20960): flagellar motor stator protein MotA [K02556]
* motB (GO999_20955): flagellar motor protein MotB [K02557]
* flgM (GO999_23665): flagellar biosynthesis anti-sigma factor FlgM [K02398]
* GO999_23660: flagellar protein FlgN [K02399]
* rpoD (GO999_05790): RNA polymerase sigma factor RpoD [K03086]
* flhD (GO999_20970): flagellar transcriptional regulator FlhD [K02403]
* flhC (GO999_20965): flagellar transcriptional regulator FlhC [K02402]
* GO999_22220: RNA polymerase factor sigma-54 [K03092]
* GO999_14635: RNA polymerase factor sigma-54 [K03092]
* GO999_20855: FliA/WhiG family RNA polymerase sigma factor [K02405]
